EMBL GEMs Mycobacterium bacteremicum DSM 45578: Methylglyoxal Metabolism
Organism: Mycobacterium bacteremicum DSM 45578
5 reactions and 6 genes.
The model file names no subsystems; reactions are grouped by the subsystem or pathway that their identifiers have in BiGG, VMH, KEGG or MetaCyc, so a group may be only a fragment of its pathway.

- H2O + (R)-S-Lactoylglutathione -> Reduced glutathione + H+ + D-Lactate in the cytosol. Hydroxyacylglutathione hydrolase (EC 3.1.2.6), encoded by WP_083055457.1 or WP_083061308.1.
- H+ + D-Lactaldehyde + NADH <-> (R)-Propane-1,2-diol + NAD+ in the cytosol. Lacaldehyde reductase (R-propane-1,2-diol forming) (EC 1.1.1.77), no gene assigned.
- Dihydroxyacetone phosphate -> Methylglyoxal + Phosphate in the cytosol. Methylglyoxal synthase (EC 4.2.3.3), encoded by WP_083056480.1 (can also be spontaneous).
- H+ + Methylglyoxal + NADPH -> Acetol + NADP+ in the cytosol. Aldose reductase (methylglyoxal) (EC 1.1.1.-), encoded by WP_083056654.1 or WP_083062298.1.
- H+ + Methylglyoxal + NADPH -> L-Lactaldehyde + NADP+ in the cytosol. L-Lactaldehyde:NADP+ 1-oxidoreductase (EC 1.2.1.49), encoded by WP_083060194.1.